phospho-PLA2 pathway

Organism: Sus scrofa
Source: Reactome R-SSC-111995

Inferred computationally, by protein orthology, from the curated human pathway; names of forms and residue numbers follow that pathway's proteins.

References, PMID: 9201969

Part of: Ca-dependent events

Steps in order:

Reaction 1: Phosphorylation of cPLA2 by ERK-2
Reaction: PLA2G4A [endoplasmic reticulum membrane] + 2 ATP [cytosol] -> 2 ADP [cytosol] + phospho-PLA2G4A [endoplasmic reticulum membrane]
Enzyme or catalyst: p-T185,Y187-MAPK1 [cytosol], MAP kinase activity (EC 2.7.11.24)
Where:
  phospho-PLA2G4A: with O-phospho-L-serine at 505, O-phospho-L-serine at 727
  p-T185,Y187-MAPK1: with O-phospho-L-threonine at 185, O4'-phospho-L-tyrosine at 187
References, PMID: 8381049
Next: step 2

Reaction 2: Phospho-cPLA2 translocates to membranes when intracellular calcium levels increase
Reaction: Ca2+ [cytosol] + phospho-PLA2G4A [endoplasmic reticulum membrane] + PC [endoplasmic reticulum membrane] -> Active PLA2:phosphatidylcholine [endoplasmic reticulum membrane]
Enzyme or catalyst: phospho-PLA2G4A [endoplasmic reticulum membrane], A2-type glycerophospholipase activity (EC 3.1.1.4)
Where:
  PC = 1,2-diacyl-sn-glycero-3-phosphocholine
  Active PLA2:phosphatidylcholine = complex of Ca2+, phospho-PLA2G4A, PC
References, PMID: 9468497, 1904318, 11375391
Follows, from another pathway: Phosphorylation of cPLA2 by MAPK p38 alpha (in Platelet sensitization by LDL)
Next: step 3

Reaction 3: PLA2G4A (cPLA2) hydrolyzes phosphatidylcholine
Reaction: H2O [cytosol] + AA-PC [endoplasmic reticulum membrane] -> LysoPtdCho [endoplasmic reticulum membrane] + H+ [cytosol] + AA [cytosol]
Enzyme or catalyst: Active PLA2:phosphatidylcholine [endoplasmic reticulum membrane], A2-type glycerophospholipase activity (EC 3.1.1.4)
Where:
  AA-PC = 1-acyl-2-arachidonoyl-sn-glycero-3-phosphocholine
  LysoPtdCho = 1-O-acyl-sn-glycero-3-phosphocholine
  AA = arachidonate
References, PMID: 21247147, 21746768
Leads on, in another pathway, to: Arachidonate is hydroxylated to 20-HETE by CYP(3) (in Synthesis of (16-20)-hydroxyeicosatetraenoic acids (HETE)); Arachidonate is hydroxylated to 18-HETE by CYP(1) (in Synthesis of (16-20)-hydroxyeicosatetraenoic acids (HETE)); Arachidonate is hydroxylated to 19-HETE by CYP(2) (in Synthesis of (16-20)-hydroxyeicosatetraenoic acids (HETE)); Arachidonate is hydroxylated to 16-HETE by CYP(1) (in Synthesis of (16-20)-hydroxyeicosatetraenoic acids (HETE)); Arachidonate oxidised to PGG2 (in Synthesis of Prostaglandins (PG) and Thromboxanes (TX)); Arachidonate is hydroxylated to 17-HETE by CYP(1) (in Synthesis of (16-20)-hydroxyeicosatetraenoic acids (HETE))

Participating genes (2): MAPK1, PLA2G4A